Selenocysteinyl-tRNA(Sec) biosynthesis in Acinetobacter suaedae

Class: Aminoacyl-tRNA biosynthesis. Proteins placed by automatic annotation (unreviewed entries).

Sub-pathway: L-seryl-tRNA(Sec) from L-serine and tRNA(Sec)
Step 1 of 1: serine--tRNA ligase (EC 6.1.1.11). Genes: serS (F2A31_03900, A0A5P1UQ90)
  tRNA(Ser) + L-serine + ATP = L-seryl-tRNA(Ser) + AMP + diphosphate + H(+) [RHEA:12292]
  tRNA(Sec) + L-serine + ATP = L-seryl-tRNA(Sec) + AMP + diphosphate + H(+) [RHEA:42580]
